MapMan bin: Multi-process regulation > ROP-GTPase regulatory system > small GTPase *(ROP)
Species: Solanum tuberosum
Database: MapMan bin assignment (Mercator4 v7, UniTato)
Identifier: 27.5.1
Parent bin: Multi-process regulation > ROP-GTPase regulatory system

Genes assigned to this bin (10):
- Soltu.DM.02G016690
- Soltu.DM.02G005710
- Soltu.DM.03G028000
- Soltu.DM.07G007880
- Soltu.DM.02G023540
- Soltu.DM.03G003560
- Soltu.DM.12G025080
- Soltu.DM.01G030130
- Soltu.DM.10G017540
- Soltu.DM.01G051110
